L-glutamate biosynthesis II

Organism: Elaeis guineensis
Source: OilpalmCyc enzyme list, placed on PMN pathways by enzyme name (computationally predicted pathway/genome database)

Identifier: GLUTAMATE-SYN2-PWY
Pathway class: L-glutamate Biosynthesis
Evidence in the reference record: computational

Summary (from the reference record of this pathway):
Summary from MetaCyc: Glutamate is biosynthesized in the mitochondrion from the tricarboxylic acid (TCA) cycle intermediate α-ketoglutarate. As shown in this pathway, glutamate dehydrogenase NAD(P)+ produces glutamate by reductive amination of α-ketoglutarate with ammonia. Glutamate is a precursor of proline, ornithine, arginine and glutamine. Other reactions of glutamate biosynthesis are also found. In bacteria, glutamate dehydrogenase and glutamate synthase are both involved in ammonia assimilation. Glutamate synthase (NADPH) (see pathway glutamate biosynthesis I) is widespread in bacteria and is utilized at low concentrations of ammonia. Glutamate dehydrogenase (NADP+) (see pathway glutamate biosynthesis III) does not appear to operate when ammonia is scarce. In fungi and plants, glutamate synthase (NADH) is also involved in ammonia assimilation (see pathway glutamate biosynthesis IV). Plants and cyanobacteria [PMID 10898944] can use a ferredoxin-dependent glutamate synthase (see pathway glutamate biosynthesis V).

Reaction steps:
1. NAD(P)H + 2-oxoglutarate + ammonium + H+ <=> NAD(P)+ + H2O + L-glutamate (EC 1.4.1.3; GLUTAMATE-DEHYDROGENASE-NADP+-RXN)
   enzyme: glutamate dehydrogenase, encoded by p5.00_sc00018_p0139, p5.00_sc00002_p0148, p5.00_sc00028_p0107, p5.00_sc00369_p0002, p5.00_sc00751_p0002, p5.00_sc00751_p0003, p5.00_sc00751_p0004

Genes (7): p5.00_sc00018_p0139, p5.00_sc00002_p0148, p5.00_sc00028_p0107, p5.00_sc00369_p0002, p5.00_sc00751_p0002, p5.00_sc00751_p0003, p5.00_sc00751_p0004
